# Protein homeostasis > protein quality control > ER Quality Control (ERQC) machinery > BiP chaperone system > ERdj3B-BiP-SDF2 chaperone complex > component SDF2

Organism: Chara braunii
Source: MapMan bin assignment (PLAZA 5.0)

Genes assigned to this bin (1):
- CBR_g38858

Identifier: 19.1.1.2.1.3
Parent bin: Protein homeostasis > protein quality control > ER Quality Control (ERQC) machinery > BiP chaperone system > ERdj3B-BiP-SDF2 chaperone complex
